Pathway: One carbon pool by folate - Prevotella histicola
KEGG pathway phis00670
Organism: Prevotella histicola (Prokaryotes > Bacteria > Bacteroidota > Prevotella)
Genes are placed on KEGG's reference pathway by orthology. The organism may not use every step.
Only part of this genome's gene assignments is listed here.
Class: Metabolism > Metabolism of cofactors and vitamins

## C1-unit interconversion, prokaryotes (module M00140, complete in this genome)
1. Tetrahydrofolate <=> 5,10-Methylenetetrahydrofolate. 5,10-Methylenetetrahydrofolate + Glycine + H2O <=> Tetrahydrofolate + L-Serine (R00945, EC 2.1.2.1). Catalysed by glycine hydroxymethyltransferase: J5A62_09190.
2. 5,10-Methylenetetrahydrofolate <=> 5,10-Methenyltetrahydrofolate. 5,10-Methylenetetrahydrofolate + NADP+ <=> 5,10-Methenyltetrahydrofolate + NADPH (R01220, EC 1.5.1.5). Catalysed by methylenetetrahydrofolate dehydrogenase (NADP+) / methenyltetrahydrofolate cyclohydrolase: folD (J5A62_03155).
3. 5,10-Methenyltetrahydrofolate <=> 10-Formyltetrahydrofolate. 5,10-Methenyltetrahydrofolate + H2O <=> 10-Formyltetrahydrofolate + H+ (R01655, EC 3.5.4.9). Catalysed by methylenetetrahydrofolate dehydrogenase (NADP+) / methenyltetrahydrofolate cyclohydrolase: folD.
4. 10-Formyltetrahydrofolate <=> Tetrahydrofolate. Tetrahydrofolate + Formate + ATP <=> ADP + Orthophosphate + 10-Formyltetrahydrofolate (R00943, EC 6.3.4.3). Catalysed by formate--tetrahydrofolate ligase: J5A62_09800.

## Further reactions
  L-Methionine => S-Adenosyl-L-methionine. Orthophosphate + Diphosphate + S-Adenosyl-L-methionine <=> ATP + L-Methionine + H2O (R00177, EC 2.5.1.6). Catalysed by S-adenosylmethionine synthetase: metK (J5A62_00585).
  5-Methyltetrahydrofolate <=> Tetrahydrofolate. 5-Methyltetrahydrofolate + L-Homocysteine <=> Tetrahydrofolate + L-Methionine (R00946, EC 2.1.1.13). Catalysed by 5-methyltetrahydrofolate--homocysteine methyltransferase: metH (J5A62_04550).
  Tetrahydrofolate <=> 5,10-Methylenetetrahydrofolate. [Protein]-S8-aminomethyldihydrolipoyllysine + Tetrahydrofolate <=> Dihydrolipoylprotein + 5,10-Methylenetetrahydrofolate + Ammonia (R04125, EC 2.1.2.10). Catalysed by glycine cleavage system T protein (aminomethyltransferase): gcvT (J5A62_03770).
  5,10-Methylenetetrahydrofolate <=> Dihydrofolate. dUMP + 5,10-Methylenetetrahydrofolate <=> Dihydrofolate + dTMP (R02101, EC 2.1.1.45). Catalysed by thymidylate synthase: J5A62_10045.
  Dihydrofolate <=> Tetrahydrofolate. Tetrahydrofolate + NAD+ <=> Dihydrofolate + NADH + H+ (R00936, EC 1.5.1.3). Catalysed by dihydrofolate reductase: J5A62_10050.
  Dihydrofolate <=> Tetrahydrofolate. Tetrahydrofolate + NADP+ <=> Dihydrofolate + NADPH + H+ (R00939, EC 1.5.1.3). Catalysed by dihydrofolate reductase: J5A62_10050.
  5,10-Methylenetetrahydrofolate => 5-Methyltetrahydrofolate. 5-Methyltetrahydrofolate + NAD+ <=> 5,10-Methylenetetrahydrofolate + NADH + H+ (R07168, EC 1.5.1.54). Catalysed by methylenetetrahydrofolate reductase (NADH): metF (J5A62_06235).
  5,10-Methenyltetrahydrofolate => Folinic acid. Folinic acid <=> 5,10-Methenyltetrahydrofolate + H2O (R02300, EC 2.1.2.10). Catalysed by glycine cleavage system T protein (aminomethyltransferase): gcvT.
  Folinic acid => 5,10-Methenyltetrahydrofolate. ATP + Folinic acid + H+ <=> ADP + Orthophosphate + 5,10-Methenyltetrahydrofolate (R02301, EC 6.3.3.2). Catalysed by 5-formyltetrahydrofolate cyclo-ligase: J5A62_11770.
  5,10-Methenyltetrahydrofolate <=> 5-Formiminotetrahydrofolate. 5-Formiminotetrahydrofolate + H+ <=> 5,10-Methenyltetrahydrofolate + Ammonia (R02302, EC 4.3.1.4). Catalysed by glutamate formiminotransferase / formiminotetrahydrofolate cyclodeaminase: ftcD (J5A62_03885).
  5-Formiminotetrahydrofolate <=> Tetrahydrofolate. 5-Formiminotetrahydrofolate + L-Glutamate <=> Tetrahydrofolate + N-Formimino-L-glutamate (R02287, EC 2.1.2.5). Catalysed by glutamate formiminotransferase / formiminotetrahydrofolate cyclodeaminase: ftcD.
  Folinic acid => Tetrahydrofolate. Folinic acid + L-Glutamate <=> Tetrahydrofolate + N-Formyl-L-glutamate (R03189, EC 2.1.2.5). Catalysed by glutamate formiminotransferase / formiminotetrahydrofolate cyclodeaminase: ftcD.
  10-Formyltetrahydrofolate <=> Tetrahydrofolate. 10-Formyltetrahydrofolate + 1-(5'-Phosphoribosyl)-5-amino-4-imidazolecarboxamide <=> Tetrahydrofolate + 1-(5'-Phosphoribosyl)-5-formamido-4-imidazolecarboxamide (R04560, EC 2.1.2.3). Catalysed by phosphoribosylaminoimidazolecarboxamide formyltransferase / IMP cyclohydrolase: J5A62_06420.
  Folate => Tetrahydrofolate. Tetrahydrofolate + 2 NAD+ <=> Folate + 2 NADH + 2 H+ (R00937, EC 1.5.1.3). Catalysed by dihydrofolate reductase: J5A62_10050.
  Folate => Tetrahydrofolate. Tetrahydrofolate + 2 NADP+ <=> Folate + 2 NADPH + 2 H+ (R00940, EC 1.5.1.3). Catalysed by dihydrofolate reductase: J5A62_10050.
  Folate <=> Dihydrofolate. Dihydrofolate + NAD+ <=> Folate + NADH + H+ (R02235, EC 1.5.1.3). Catalysed by dihydrofolate reductase: J5A62_10050.
  Folate <=> Dihydrofolate. Dihydrofolate + NADP+ <=> Folate + NADPH + H+ (R02236, EC 1.5.1.3). Catalysed by dihydrofolate reductase: J5A62_10050.

## Other genes on the map
  gcvPA (J5A62_03760): aminomethyl-transferring glycine dehydrogenase subunit GcvPA [K00282; EC 1.4.4.2]
  gcvPB (J5A62_03755): aminomethyl-transferring glycine dehydrogenase subunit GcvPB [K00283; EC 1.4.4.2]
  lpdA (J5A62_03750): dihydrolipoyl dehydrogenase [K00382; EC 1.8.1.4]
  gcvH (J5A62_03765): glycine cleavage system H protein [K02437]

## Modules complete in this genome
  C1-unit interconversion, prokaryotes (M00140)
  Glycine cleavage system (M00621)
